# Protein modification > phosphorylation > STE protein kinase superfamily > protein kinase (MAPKK)

Organism: Selaginella moellendorffii
Source: MapMan bin assignment (PLAZA 5.0)

Genes assigned to this bin (4):
- SMO111G0046
- SMO118G0474
- SMO329G0075
- SMO367G0694

Identifier: 18.4.2.1
Parent bin: Protein modification > phosphorylation > STE protein kinase superfamily
